(S)-3-hydroxy-3-methylglutaryl-CoA degradation in Prunus yedoensis var. nudiflora

Class: Metabolic intermediate metabolism. Proteins placed by automatic annotation (unreviewed entries).

Sub-pathway: acetoacetate from (S)-3-hydroxy-3-methylglutaryl-CoA
Step 1 of 1: hydroxymethylglutaryl-CoA lyase (EC 4.1.3.4). Genes: Pyn_29441 (A0A314UW08), Pyn_34445 (A0A314YDV5)
  (3S)-3-hydroxy-3-methylglutaryl-CoA = acetoacetate + acetyl-CoA [RHEA:24404]
